# Butanoate metabolism - Streptomyces lividans
KEGG pathway slv00650
Organism: Streptomyces lividans (Prokaryotes > Bacteria > Actinomycetota > Streptomyces)
The steps and any description are KEGG's general ones. This genome's genes are matched to them by orthology.
Class: Metabolism > Carbohydrate metabolism

GABA (gamma-Aminobutyrate) shunt (module M00027, complete in this genome)
Step 1: L-Glutamate => 4-Aminobutanoate. L-Glutamate <=> 4-Aminobutanoate + CO2 (R00261, EC 4.1.1.15). Catalysed by glutamate decarboxylase: SLIV_20690.
Step 2: 4-Aminobutanoate <=> Succinate semialdehyde. 4-Aminobutanoate + 2-Oxoglutarate <=> Succinate semialdehyde + L-Glutamate (R01648, EC 2.6.1.19). Catalysed by 4-aminobutyrate aminotransferase: SLIV_04075, SLIV_06370; 4-aminobutyrate aminotransferase / (S)-3-amino-2-methylpropionate transaminase / 5-aminovalerate transaminase: gabT (SLIV_10245).
Step 3: Succinate semialdehyde => Succinate. Succinate semialdehyde + NAD+ + H2O <=> Succinate + NADH + H+ (R00713, EC 1.2.1.16). Catalysed by succinate-semialdehyde dehydrogenase / glutarate-semialdehyde dehydrogenase: gabD (SLIV_04070), gabD2 (SLIV_14460), gabD1 (SLIV_31775). Alternatively: Succinate semialdehyde + NADP+ + H2O <=> Succinate + NADPH + H+ (R00714, EC 1.2.1.16, 1.2.1.79). Catalysed by succinate-semialdehyde dehydrogenase / glutarate-semialdehyde dehydrogenase: gabD, gabD2, gabD1.

Ketone body biosynthesis, acetyl-CoA => acetoacetate/3-hydroxybutyrate/acetone (module M00088, partly present)
Step 1: Acetyl-CoA <=> Acetoacetyl-CoA. 2 Acetyl-CoA <=> CoA + Acetoacetyl-CoA (R00238, EC 2.3.1.9). Catalysed by acetyl-CoA C-acetyltransferase: SLIV_04580, SLIV_04855, SLIV_11500, SLIV_15765, paaJ (SLIV_22300).
Step 2: Acetoacetyl-CoA + Acetyl-CoA => (S)-3-Hydroxy-3-methylglutaryl-CoA. Reaction R01978. No gene is listed for this step.
Step 3: (S)-3-Hydroxy-3-methylglutaryl-CoA => Acetoacetate + Acetyl-CoA. (S)-3-Hydroxy-3-methylglutaryl-CoA <=> Acetyl-CoA + Acetoacetate (R01360, EC 4.1.3.4). Catalysed by hydroxymethylglutaryl-CoA lyase: SLIV_23785.
Step 4: Acetoacetate <=> (R)-3-Hydroxybutanoate. (R)-3-Hydroxybutanoate + NAD+ <=> Acetoacetate + NADH + H+ (R01361, EC 1.1.1.30). Catalysed by 3-hydroxybutyrate dehydrogenase: SLIV_32730.
Step 5: From the product of step 3: Acetoacetate => Acetone. Reaction R01366. No gene is listed for this step.

Further reactions
Acetoacetate <=> Acetoacetyl-CoA. Succinyl-CoA + Acetoacetate <=> Succinate + Acetoacetyl-CoA (R00410, EC 2.8.3.5). Catalysed by 3-oxoacid CoA-transferase subunit A: scoA (SLIV_04990); 3-oxoacid CoA-transferase subunit B: scoB (SLIV_04995).
Acetoacetate => Acetoacetyl-CoA. ATP + Acetoacetate + CoA <=> AMP + Diphosphate + Acetoacetyl-CoA (R01357, EC 6.2.1.16). Catalysed by acetoacetyl-CoA synthetase: acsA1 (SLIV_30795).
Propan-2-ol <=> Acetone. Propan-2-ol + NAD+ <=> Acetone + NADH + H+ (R10703, EC 1.1.1.-). Catalysed by alcohol dehydrogenase: SLIV_37045; NAD+-dependent secondary alcohol dehydrogenase Adh1: SLIV_36620.
Succinate <=> Fumarate. Quinone + Succinate <=> Hydroquinone + Fumarate (R02164, EC 1.3.5.1). Catalysed by succinate dehydrogenase flavoprotein subunit: SLIV_03730, sdhA1 (SLIV_14095), sdhA2 (SLIV_33315); succinate dehydrogenase iron-sulfur subunit: SLIV_12855, sdhB (SLIV_14100), SLIV_33320; succinate dehydrogenase cytochrome b subunit: SLIV_14085, SLIV_33310; succinate dehydrogenase membrane anchor subunit: SLIV_14090.
Pyruvate => (S)-2-Acetolactate. (S)-2-Acetolactate + CO2 <=> 2 Pyruvate (R00226, EC 2.2.1.6). Catalysed by acetolactate synthase I/II/III large subunit: ilvB1 (SLIV_10945), SLIV_23830; acetolactate synthase I/III small subunit: ilvH (SLIV_10940).
(R)-Acetoin <=> (R,R)-Butane-2,3-diol. (R,R)-Butane-2,3-diol + NAD+ <=> (R)-Acetoin + NADH + H+ (R02946, EC 1.1.1.4). Catalysed by meso-butanediol dehydrogenase / (S,S)-butanediol dehydrogenase / diacetyl reductase: SLIV_36635.
Diacetyl => (R)-Acetoin. (R)-Acetoin + NAD+ <=> Diacetyl + NADH + H+ (R02855, EC 1.1.1.303). Catalysed by meso-butanediol dehydrogenase / (S,S)-butanediol dehydrogenase / diacetyl reductase: SLIV_36635.
Diacetyl => (S)-Acetoin. Diacetyl + NADH + H+ <=> (S)-Acetoin + NAD+ (R09078, EC 1.1.1.304). Catalysed by meso-butanediol dehydrogenase / (S,S)-butanediol dehydrogenase / diacetyl reductase: SLIV_36635.
(S)-Acetoin <=> (S,S)-Butane-2,3-diol. (S,S)-Butane-2,3-diol + NAD+ <=> (S)-Acetoin + NADH + H+ (R03707, EC 1.1.1.76). Catalysed by meso-butanediol dehydrogenase / (S,S)-butanediol dehydrogenase / diacetyl reductase: SLIV_36635.
Pyruvate => Acetyl-CoA. 2 Reduced ferredoxin + Acetyl-CoA + CO2 + 2 H+ <=> 2 Oxidized ferredoxin + Pyruvate + CoA (R01196, EC 1.2.7.11). Catalysed by 2-oxoglutarate/2-oxoacid ferredoxin oxidoreductase subunit alpha: korA1 (SLIV_06795), korA2 (SLIV_15295); 2-oxoglutarate/2-oxoacid ferredoxin oxidoreductase subunit beta: korB1 (SLIV_06800), korB2 (SLIV_15300).
Crotonoyl-CoA <=> (S)-3-Hydroxybutanoyl-CoA. (S)-3-Hydroxybutanoyl-CoA <=> Crotonoyl-CoA + H2O (R03026, EC 4.2.1.17). Catalysed by enoyl-CoA hydratase: SLIV_11210; 3-hydroxyacyl-CoA dehydrogenase / enoyl-CoA hydratase / 3-hydroxybutyryl-CoA epimerase: SLIV_04575, SLIV_04850.
(S)-3-Hydroxybutanoyl-CoA <=> Acetoacetyl-CoA. (S)-3-Hydroxybutanoyl-CoA + NAD+ <=> Acetoacetyl-CoA + NADH + H+ (R01975, EC 1.1.1.35). Catalysed by 3-hydroxyacyl-CoA dehydrogenase / enoyl-CoA hydratase / 3-hydroxybutyryl-CoA epimerase: SLIV_04575, SLIV_04850.
(S)-3-Hydroxybutanoyl-CoA <=> Acetoacetyl-CoA. (S)-3-Hydroxybutanoyl-CoA + NADP+ <=> Acetoacetyl-CoA + NADPH + H+ (R01976, EC 1.1.1.157). Catalysed by 3-hydroxybutyryl-CoA dehydrogenase: SLIV_06050, hbd (SLIV_11570), SLIV_19105, fadB2 (SLIV_29770).
(S)-3-Hydroxybutanoyl-CoA <=> (R)-3-Hydroxybutanoyl-CoA (R03276, EC 5.1.2.3). Catalysed by 3-hydroxyacyl-CoA dehydrogenase / enoyl-CoA hydratase / 3-hydroxybutyryl-CoA epimerase: SLIV_04575, SLIV_04850.
Crotonoyl-CoA => Butanoyl-CoA. Butanoyl-CoA + NADP+ <=> Crotonoyl-CoA + NADPH + H+ (R09738, EC 1.3.1.86). Catalysed by crotonyl-CoA reductase: ccrA2 (SLIV_06060).
Maleic acid <=> Fumarate (R01087, EC 5.2.1.1). Catalysed by maleate isomerase: SLIV_23550.
meso-2,3-Butanediol <=> (R)-Acetoin. meso-2,3-Butanediol + NAD+ <=> (R)-Acetoin + NADH + H+ (R10505, EC 1.1.1.-). Catalysed by meso-butanediol dehydrogenase / (S,S)-butanediol dehydrogenase / diacetyl reductase: SLIV_36635.

Modules complete in this genome
GABA (gamma-Aminobutyrate) shunt (M00027)
